# Biofilm formation - Vibrio cholerae - Vibrio aquimaris
KEGG pathway vaq05111
Organism: Vibrio aquimaris (Prokaryotes > Bacteria > other Gammaproteobacteria > Vibrio)
Derived from the reference map by orthology, which does not show that the pathway is active here.
Only part of this genome's gene assignments is listed here.
Class: Cellular Processes > Cellular community - prokaryotes

[Interactions and regulation (reference wiring, genes placed by orthology)]
- ntrC2 induces expression of kinA, zraR2/ntrC1 and lafS/fliA.
- kinA activates zraR2/ntrC1 by phosphorylation.
- rpoN inhibits rpoS.
- rpoN induces expression of qrr.
- rpoS represses expression of luxO1.
- rpoS induces expression of luxR.
- luxO1 induces expression of qrr.
- qrr induces expression of FIV01_01070 [aphA].
- qrr represses expression of luxR.
- FIV01_01070 [aphA] induces expression of csgD2.
- csgD2 induces expression of wecB/cysE.
- luxR represses expression of FIV01_01070 [aphA] and csgD2.
- luxR induces expression of hap2/nprV1/nprV2.
- barA1 activates uvrY by phosphorylation.
- csrA indirectly activates luxO1.
- The complex of cadC1 + toxS induces expression of ompL.
- The complex of luxP + luxQ2/luxQ5 activates luxU by phosphorylation.
- luxU activates luxO1 by phosphorylation.
- luxS is linked to luxQ2/luxQ5 via AI-2.
- hfq activates qrr.
- crr activates cyaA.
- cyaA is linked to crp via 3',5'-Cyclic AMP.
- crp indirectly inhibits fis and zraR1.
- fis induces expression of qrr.
- zraR1 induces expression of FIV01_01070 [aphA], wecB/cysE, epsC group (epsC, pulD, epsE1, epsF1, epsG, epsH, gspI, xcpW, gspK1, epsL1, epsM, outN) and csgD2.
- 3',5'-Cyclic diGMP activates csgD2 and epsE2.
- epsE2 activates FIV01_01775 [mshA], FIV01_01770 [mshB], FIV01_01780 [mshC] and FIV01_01785 [mshD].

[Genes]
- cysE (FIV01_01065): Serine acetyltransferase [K00640; EC 2.3.1.30]
- wecB (FIV01_03410): UDP-N-acetylglucosamine 2-epimerase [K01791; EC 5.1.3.14]
- lafS (FIV01_04380): RNA polymerase sigma factor FliA [K02405]
- fliA (FIV01_10425): RNA polymerase sigma factor FliA [K02405]
- epsC (FIV01_00515): Type II secretion system protein C [K02452]
- pulD (FIV01_00520): Type II secretion system protein D precursor [K02453]
- epsE1 (FIV01_00525): Type II secretion system protein E [K02454; EC 7.4.2.8]
- epsF1 (FIV01_00530): Type II secretion system protein F [K02455]
- epsG (FIV01_00535): Type II secretion system protein G precursor [K02456]
- epsH (FIV01_00540): Type II secretion system protein H precursor [K02457]
- gspI (FIV01_00545): Putative type II secretion system protein I precursor [K02458]
- xcpW (FIV01_00550): Type II secretion system protein J precursor [K02459]
- gspK1 (FIV01_00555): Putative type II secretion system protein K [K02460]
- epsL1 (FIV01_00560): Type II secretion system protein L [K02461]
- epsM (FIV01_00565): Type II secretion system protein M [K02462]
- outN (FIV01_00570): Type II secretion system protein N [K02463]
- crr (FIV01_03630): sugar PTS system EIIA component [K02777; EC 2.7.1.-]
- rpoS (FIV01_12435): RNA polymerase nonessential primary-like sigma factor [K03087]
- rpoN (FIV01_12980): RNA polymerase sigma-54 factor [K03092]
- fis (FIV01_13625): Fis family transcriptional regulator, factor for inversion stimulation protein [K03557]
- csrA (FIV01_12670): carbon storage regulator [K03563]
- hfq (FIV01_01445): RNA-binding protein Hfq [K03666]
- cyaA (FIV01_13945): Adenylate cyclase [K05851; EC 4.6.1.1]
- luxS (FIV01_12605): S-ribosylhomocysteine lyase [K07173; EC 4.4.1.21]
- FIV01_13880: EAL domain protein [K07181; EC 3.1.4.52]
- barA1 (FIV01_02405): Signal transduction histidine-protein kinase BarA [K07678; EC 2.7.13.3]
- uvrY (FIV01_06345): two-component system, NarL family, invasion response regulator UvrY [K07689]
- hap2 (FIV01_09435): Hemagglutinin/proteinase precursor [K08604; EC 3.4.24.25]
- nprV1 (FIV01_17270): Neutral protease precursor [K08604; EC 3.4.24.25]
- nprV2 (FIV01_19305): Neutral protease precursor [K08604; EC 3.4.24.25]
- ompL (FIV01_12105): outer membrane protein OmpU [K08720]
- luxQ2 (FIV01_06760): Autoinducer 2 sensor kinase/phosphatase LuxQ [K10909; EC 2.7.13.3, 3.1.3.-]
- luxQ5 (FIV01_16295): Autoinducer 2 sensor kinase/phosphatase LuxQ [K10909; EC 2.7.13.3, 3.1.3.-]
- luxP (FIV01_16300): Autoinducer 2-binding periplasmic protein LuxP precursor [K10910]
- luxU (FIV01_04815): Phosphorelay protein LuxU [K10911]
- luxO1 (FIV01_04810): Luminescence regulatory protein LuxO [K10912]
- luxR (FIV01_12310): HTH-type transcriptional regulator LuxR [K10913]
- crp (FIV01_13450): cAMP-activated global transcriptional regulator CRP [K10914]
- FIV01_01070: hypothetical protein [K10917]
- dmlR3 (FIV01_10295): LysR family transcriptional regulator, transcriptional activator AphB [K10918]
- cadC1 (FIV01_03730): cholera toxin transcriptional activator [K10921]
- toxS (FIV01_03725): transmembrane regulatory protein ToxS [K10922]
- FIV01_01775: hypothetical protein [K10924]
- FIV01_01770: hypothetical protein [K10925]
- FIV01_01780: hypothetical protein [K10926]
- FIV01_01785: hypothetical protein [K10927]
- ntrC2 (FIV01_10690): sigma-54 dependent transcriptional regulator, flagellar regulatory protein [K10941]
- kinA (FIV01_10685): Sporulation kinase A [K10942; EC 2.7.13.3]
- zraR2 (FIV01_04660): two-component system, response regulator FlrC [K10943]
- ntrC1 (FIV01_10680): two-component system, response regulator FlrC [K10943]
- epsE2 (FIV01_01755): Type II secretion system protein E [K12276]
- qrr (FIV01_04805): Qrr RNA [K15851]
- qrr (FIV01_17760): Qrr RNA [K15851]
- csgD2 (FIV01_17150): LuxR family transcriptional regulator, positive regulator of biofilm formation [K20918]
- zraR1 (FIV01_02570): sigma-54 dependent transcriptional regulator, positive regulator of biofilm formation [K20919]
- cph6 (FIV01_16225): Phytochrome-like protein cph2 [K20962; EC 3.1.4.52]
- gmr2 (FIV01_12020): Cyclic di-GMP phosphodiesterase Gmr [K20965; EC 3.1.4.52]
- gmr1 (FIV01_02740): Cyclic di-GMP phosphodiesterase Gmr [K20966; EC 3.1.4.52]
